Malonyl-CoA biosynthesis in Streptococcus troglodytae

Class: Lipid metabolism. Proteins placed by automatic annotation (unreviewed entries).

Sub-pathway: malonyl-CoA from acetyl-CoA
Step 1 of 1: biotin carboxylase (EC 6.3.4.14). Genes: accC (SRT_03880, A0A1L7LHN7)
  N(6)-biotinyl-L-lysyl-[protein] + hydrogencarbonate + ATP = N(6)-carboxybiotinyl-L-lysyl-[protein] + ADP + phosphate + H(+) [RHEA:13501]
Step 1 of 1: acetyl-CoA carboxytransferase (EC 2.1.3.15). Genes: accA (SRT_03900, A0A1L7LHH4), accD (SRT_03890, A0A1L7LHP6)
  N(6)-carboxybiotinyl-L-lysyl-[protein] + acetyl-CoA = N(6)-biotinyl-L-lysyl-[protein] + malonyl-CoA [RHEA:54728]
